# Cationic antimicrobial peptide (CAMP) resistance - Porphyromonas endodontalis
KEGG pathway pend01503
Organism: Porphyromonas endodontalis (Prokaryotes > Bacteria > Bacteroidota > Porphyromonas)
Projected from a reference pathway through KEGG orthologs, so not all of it need apply to this organism.
Class: Human Diseases > Drug resistance: antimicrobial

Interactions and regulation (reference wiring, genes placed by orthology)
  LA319_04480 [acrA] binds LA319_01600 [tolC].
  lpxA activates KDO2-lipid A.

Genes
  LA319_01325: N-acetylmuramoyl-L-alanine amidase [K01448; EC 3.5.1.28]
  LA319_04480: efflux RND transporter periplasmic adaptor subunit [K03585]
  LA319_01600: TolC family protein [K12340]
  lpxA (LA319_05205): acyl-ACP--UDP-N-acetylglucosamine O-acyltransferase [K00677; EC 2.3.1.129]
